Heme O biosynthesis in Domibacillus antri

Class: Porphyrin-containing compound metabolism. Proteins placed by automatic annotation (unreviewed entries).

Sub-pathway: heme O from protoheme
Step 1 of 1: heme o synthase (EC 2.5.1.141). Genes: ctaB (BTO30_16440, A0A1Q8Q1I3)
  heme b + (2E,6E)-farnesyl diphosphate + H2O = Fe(II)-heme o + diphosphate [RHEA:28070]
